UDP-N-acetyl-alpha-D-glucosamine biosynthesis in Latilactobacillus fuchuensis

Class: Nucleotide-sugar biosynthesis. Proteins placed by automatic annotation (unreviewed entries).

Sub-pathway: UDP-N-acetyl-alpha-D-glucosamine from N-acetyl-alpha-D-glucosamine 1-phosphate
Step 1 of 1: UDP-N-acetylglucosamine diphosphorylase (EC 2.7.7.23); glucosamine-1-phosphate N-acetyltransferase (EC 2.3.1.157). Genes: glmU (LFUMFP_120032, A0A2N9DTE0)
  N-acetyl-alpha-D-glucosamine 1-phosphate + UTP + H(+) = UDP-N-acetyl-alpha-D-glucosamine + diphosphate [RHEA:13509]
  alpha-D-glucosamine 1-phosphate + acetyl-CoA = N-acetyl-alpha-D-glucosamine 1-phosphate + CoA + H(+) [RHEA:13725]
